A KEGG organism pathway
Organism: Notechis scutatus (mainland tiger snake) (Eukaryotes > Animals > Reptiles > Squamata)
Projected from a reference pathway through KEGG orthologs, so not all of it need apply to this organism.

## Interactions and regulation (reference wiring, genes placed by orthology)
* Key: -> activation, -| inhibition, => induced expression, =| repressed expression, --- binding, -+- dissociation, ..> indirect effect, -/- lost interaction, ... state change.
* SEC13/SEC31A --- SEC23A group (SEC23A, SEC23B, SEC24D, SEC24B, SEC24C, SEC24A); SAR1A/SAR1B
* PREB -> SAR1A/SAR1B
* ERO1A/ERO1B -> P4HB group (P4HB, PDIA4, PDIA6, ERP29, TXNDC5)
* BCAP31 --- the complex of SSR1/SSR2/SSR4 + SEC61A2 group (SEC61A2, SEC61A1, SEC61B, SEC61G)
* SVIP -| UBXN4 group (UBXN4, UBXN1, UBXN2A, UBXN6, NSFL1C); NPLOC4
* SVIP --- VCP/113418184 [VCP]
* UBXN4 group --- VCP/113418184 [VCP]
* NPLOC4 --- VCP/113418184 [VCP]; UFD1
* EIF2AK3 phosphorylates EIF2S1
* EIF2AK3 -> NFE2L2
* EIF2S1 -> ATF4
* ATF4 -> DDIT3
* DDIT3 -| BCL2
* NFE2L2 -> DDIT3
* WFS1 -| ATF6/ATF6B
* ATF6/ATF6B -> DDIT3
* ERN1/ERN2 -> TRAF2; XBP1
* TRAF2 -> MAP3K5/MAP3K6
* MAP3K5/MAP3K6 -> MAP2K7
* MAP2K7 -> MAPK10/MAPK9/MAPK8
* XBP1 -> DDIT3
* BCL2 -| BAX group (BAX, BAK1, 113418615 [BAX], 113419000 [BAK])
* BAX group -> CAPN11/CAPN1/CAPN2

## Genes
* OST4 (113414605): dolichyl-diphosphooligosaccharide---protein glycosyltransferase subunit 4 [K00730]
* MOGS (113417888): mannosyl-oligosaccharide glucosidase [K01228; EC 3.2.1.106]
* MAN1A1 (113411145): mannosyl-oligosaccharide 1,2-alpha-mannosidase IA [K01230; EC 3.2.1.113]
* MAN1A2 (113417169): mannosyl-oligosaccharide 1,2-alpha-mannosidase IB [K01230; EC 3.2.1.113]
* MAN1C1 (113417568): mannosyl-oligosaccharide 1,2-alpha-mannosidase IC isoform X1 [K01230; EC 3.2.1.113]
* CAPN11 (113421006): calpain-11 [K01367; EC 3.4.22.52]
* CAPN1 (113427650): calpain-1 catalytic subunit [K01367; EC 3.4.22.52]
* NGLY1 (113426108): peptide-N(4)-(N-acetyl-beta- glucosaminyl)asparagine amidase isoform X1 [K01456; EC 3.5.1.52]
* BAX (113418550): apoptosis regulator BAX [K02159]
* 113418615: apoptosis regulator BAX-like [K02159]
* BCL2 (113417136): apoptosis regulator Bcl-2 isoform X1 [K02161]
* SKP1 (113425249): S-phase kinase-associated protein 1 isoform X1 [K03094]
* TRAF2 (113424253): TNF receptor-associated factor 2 [K03173; EC 2.3.2.27]
* EIF2S1 (113414323): eukaryotic translation initiation factor 2 subunit 1 [K03237]
* 113421207: heat shock 70kDa protein 1/6/8 [K03283]
* 113424307: heat shock 70kDa protein 1/6/8 [K03283]
* 113424339: heat shock 70kDa protein 1/6/8 [K03283]
* HSPA8 (113426357): heat shock 70kDa protein 1/6/8 [K03283]
* CUL1 (113421521): cullin 1 [K03347]
* CAPN2 (113421716): calpain-2 catalytic subunit [K03853; EC 3.4.22.53]
* RBX1 (113432693): E3 ubiquitin-protein ligase RBX1 [K03868; EC 2.3.2.32]
* HSP90AA1 (113420334): molecular chaperone HtpG [K04079]
* HSP90AB1 (113421050): molecular chaperone HtpG [K04079]
* ATF4 (113432708): cyclic AMP-dependent transcription factor ATF-4 [K04374]
* MAP3K5 (113411203): mitogen-activated protein kinase kinase kinase 5 [K04426; EC 2.7.11.25]
* MAP3K6 (113417608): mitogen-activated protein kinase kinase kinase 5-like [K04426; EC 2.7.11.25]
* MAP2K7 (113418170): dual specificity mitogen-activated protein kinase kinase 7 isoform X1 [K04431; EC 2.7.12.2]
* MAPK10 (113422608): mitogen-activated protein kinase 10 isoform X1 [K04440; EC 2.7.11.24]
* MAPK9 (113424757): mitogen-activated protein kinase 9 isoform X1 [K04440; EC 2.7.11.24]
* MAPK8 (113426188): mitogen-activated protein kinase 8 isoform X1 [K04440; EC 2.7.11.24]
* DDIT3 (113416174): DNA damage-inducible transcript 3 protein isoform X1 [K04452]
* UBE2J2 (113421293): ubiquitin-conjugating enzyme E2 J2 [K04554; EC 2.3.2.23]
* UBE2G2 (113427356): ubiquitin-conjugating enzyme E2 G2 [K04555; EC 2.3.2.23]
* PRKN (113417048): E3 ubiquitin-protein ligase parkin isoform X1 [K04556; EC 2.3.2.31]
* SSR4 (113417706): translocon-associated protein subunit delta [K04571]
* GANAB (113426899): neutral alpha-glucosidase AB [K05546; EC 3.2.1.207]
* NFE2L2 (113412458): nuclear factor erythroid 2-related factor 2 isoform X1 [K05638]
* UBE2D2 (113415252): ubiquitin-conjugating enzyme E2 D2 isoform X1 [K06689; EC 2.3.2.23]
* UBE2D3 (113415348): ubiquitin-conjugating enzyme E2 D3 [K06689; EC 2.3.2.23]
* UBE2D1 (113425062): ubiquitin-conjugating enzyme E2 D1 [K06689; EC 2.3.2.23]
* STT3B (113421111): dolichyl-diphosphooligosaccharide--protein glycosyltransferase subunit STT3B isoform X1 [K07151; EC 2.4.99.18]
* STT3A (113427164): dolichyl-diphosphooligosaccharide--protein glycosyltransferase subunit STT3A [K07151; EC 2.4.99.18]
* SEC61G (113422098): protein transport protein SEC61 subunit gamma and related proteins [K07342]
* MBTPS2 (113416861): membrane-bound transcription factor site-2 protease [K07765; EC 3.4.24.85]
* SAR1A (113421035): GTP-binding protein SAR1 [K07953; EC 3.6.5.-]
* SAR1B (113425175): GTP-binding protein SAR1 [K07953; EC 3.6.5.-]
* CANX (113424643): calnexin [K08054]
* PDIA3 (113423321): protein disulfide-isomerase A3 [K08056; EC 5.3.4.1]
* 113411014: calreticulin [K08057]
* CALR3 (113414086): calreticulin-3 [K08057]
* CALR (113419937): calreticulin [K08057]
* PRKCSH (113419947): protein kinase C substrate 80K-H [K08288]
* MBTPS1 (113414959): membrane-bound transcription factor site-1 protease [K08653; EC 3.4.21.112]
* ERN1 (113419401): serine/threonine-protein kinase/endoribonuclease IRE1 [K08852; EC 2.7.11.1, 3.1.26.-]
* ERN2 (113430348): serine/threonine-protein kinase/endoribonuclease IRE2-like isoform X1 [K08852; EC 2.7.11.1, 3.1.26.-]
* EIF2AK3 (113420096): eukaryotic translation initiation factor 2-alpha kinase 3 isoform X1 [K08860; EC 2.7.11.1]
* XBP1 (113423948): LOW QUALITY PROTEIN: X-box-binding protein 1 [K09027]
* ATF6B (113429562): cyclic AMP-dependent transcription factor ATF-6 beta-like [K09049]
* ATF6 (113424972): cyclic AMP-dependent transcription factor ATF-6 alpha isoform X1 [K09054]
* SEC61B (113419095): protein transport protein SEC61 subunit beta [K09481]
* HSPA4L (113411791): heat shock protein 110kDa [K09485]
* HSPH1 (113416904): heat shock protein 110kDa [K09485]
* HYOU1 (113420862): hypoxia up-regulated 1 [K09486]
* HSP90B1 (113432808): heat shock protein 90kDa beta [K09487]
* HSPA5 (113424822): endoplasmic reticulum chaperone BiP [K09490; EC 5.6.1.10]
* DNAJA1 (113415474): DnaJ homolog subfamily A member 1 [K09502]
* 113424320: DnaJ homolog subfamily A member 1 [K09502]
* DNAJA2 (113417532): DnaJ homolog subfamily A member 2 [K09503]
* DNAJB1 (113418187): DnaJ homolog subfamily B member 1 [K09507]
* DNAJB11 (113427893): DnaJ homolog subfamily B member 11 [K09517]
* DNAJB12 (113421042): DnaJ homolog subfamily B member 12 [K09518]
* DNAJC1 (113417358): DnaJ homolog subfamily C member 1 [K09521]
* DNAJC3 (113412981): DnaJ homolog subfamily C member 3 [K09523]
* 113422776: DnaJ homolog subfamily C member 3 [K09523]
* DNAJC5G (113414619): DnaJ homolog subfamily C member 5 [K09525]
* DNAJC5 (113426246): DnaJ homolog subfamily C member 5 [K09525]
* DNAJC5B (113426888): DnaJ homolog subfamily C member 5 [K09525]
* DNAJC10 (113412427): DnaJ homolog subfamily C member 10 [K09530; EC 1.8.4.-]
* SEC63 (113411528): translocation protein SEC63 [K09540]
* CRYAA (113416251): crystallin, alpha A [K09541]
* HSPB6 (113419889): crystallin, alpha B [K09542]
* CRYAB (113420900): crystallin, alpha B [K09542]
* BAG1 (113419084): BCL2-associated athanogene 1 [K09555]
* BAG2 (113410604): BCL2-associated athanogene 2 [K09556]
* STUB1 (113420688): E3 ubiquitin-protein ligase CHIP [K09561; EC 2.3.2.27]
* HSPBP1 (113418533): hsp70-interacting protein [K09562]
* P4HB (113411985): protein disulfide-isomerase [K09580; EC 5.3.4.1]
* PDIA4 (113421524): protein disulfide-isomerase A4 isoform X1 [K09582; EC 5.3.4.1]
* PDIA6 (113416443): protein disulfide-isomerase A6 [K09584; EC 5.3.4.1]
* ERP29 (113426799): endoplasmic reticulum protein 29 [K09586]
* LMAN1 (113411362): lectin, mannose-binding 1 [K10080]
* LMAN2 (113415804): lectin, mannose-binding 2 [K10082]
* EDEM1 (113419462): ER degradation enhancer, mannosidase alpha-like 1 [K10084]
* EDEM2 (113422857): ER degradation enhancer, mannosidase alpha-like 2 [K10085]
* EDEM3 (113413185): ER degradation enhancer, mannosidase alpha-like 3 [K10086]
* OS9 (113416183): protein OS-9 [K10088]
* FBXO2 (113427977): F-box protein 2 [K10099]
* UBE2G1 (113415139): ubiquitin-conjugating enzyme E2 G1 isoform X1 [K10575; EC 2.3.2.23]
* UBE2J1 (113411485): ubiquitin-conjugating enzyme E2 J1 [K10578; EC 2.3.2.23]
* UBE4B (113424635): ubiquitin conjugation factor E4 B isoform X1 [K10597; EC 2.3.2.27]
* SYVN1 (113427646): E3 ubiquitin-protein ligase synoviolin [K10601; EC 2.3.2.27]
* AMFR (113414952): E3 ubiquitin-protein ligase AMFR [K10636; EC 2.3.2.36]
* MARCHF6 (113415839): E3 ubiquitin-protein ligase MARCH6 isoform X1 [K10661; EC 2.3.2.27]
* RNF185 (113422125): E3 ubiquitin-protein ligase RNF185 [K10666; EC 2.3.2.27]
* RNF5 (113424935): E3 ubiquitin-protein ligase RNF5-like isoform X1 [K10666; EC 2.3.2.27]
* RAD23A (113419939): UV excision repair protein RAD23 [K10839]
* RAD23B (113420598): UV excision repair protein RAD23 [K10839]
* ERO1A (113414117): ERO1-like protein alpha [K10950; EC 1.8.4.-]
* SEC61A2 (113412313): protein transport protein SEC61 subunit alpha [K10956]
* SEC61A1 (113418913): protein transport protein SEC61 subunit alpha [K10956]
* ERO1B (113413287): ERO1-like protein beta [K10976; EC 1.8.4.-]
* DERL1 (113419613): Derlin-1 [K11519]
* UGGT2 (113412980): UDP-glucose:glycoprotein glucosyltransferase [K11718; EC 2.4.1.-]
* UGGT1 (113420856): UDP-glucose:glycoprotein glucosyltransferase [K11718; EC 2.4.1.-]
* ATXN3 (113419672): ataxin-3 isoform X1 [K11863; EC 3.4.22.-]
* SEC62 (113411202): translocation protein SEC62 [K12275]
* RPN1 (113418869): dolichyl-diphosphooligosaccharide---protein glycosyltransferase subunit 1 (ribophorin I) [K12666]
* RPN2 (113410467): dolichyl-diphosphooligosaccharide---protein glycosyltransferase subunit 2 (ribophorin II) [K12667]
* DAD1 (113427467): dolichyl-diphosphooligosaccharide---protein glycosyltransferase subunit DAD1/OST2 [K12668]
* DDOST (113423140): dolichyl-diphosphooligosaccharide---protein glycosyltransferase subunit DDOST/WBP1 [K12670]
* SSR1 (113418018): translocon-associated protein subunit alpha [K13249]
* SSR2 (113424656): translocon-associated protein subunit beta [K13250]
* 113418184: transitional endoplasmic reticulum ATPase [K13525]
* VCP (113423523): transitional endoplasmic reticulum ATPase [K13525]
* YOD1 (113418089): ubiquitin thioesterase OTU1 [K13719; EC 3.1.2.-]
* TXNDC5 (113418024): thioredoxin domain-containing protein 5 [K13984; EC 5.3.4.1]
* DERL2 (113415147): Derlin-2/3 [K13989]
* CKAP4 (113432793): cytoskeleton-associated protein 4 [K13999]
* SIL1 (113412753): nucleotide exchange factor SIL1 [K14001]
* PREB (113414611): prolactin regulatory element-binding protein [K14003]
* SEC13 (113419325): protein transport protein SEC13 [K14004]
* SEC31A (113417842): protein transport protein SEC31 [K14005]
* SEC23A (113410062): protein transport protein SEC23 [K14006]
* SEC23B (113415199): protein transport protein SEC23 [K14006]
* SEC24D (113411822): protein transport protein SEC24 [K14007]
* SEC24B (113412832): protein transport protein SEC24 [K14007]
* SEC24C (113416401): protein transport protein SEC24 [K14007]
* SEC24A (113425173): protein transport protein SEC24 [K14007]
* ERLEC1 (113418043): endoplasmic reticulum lectin 1 [K14008]
* BCAP31 (113417715): B-cell receptor-associated protein 31 [K14009]
* 113410435: translocating chain-associated membrane protein 1 [K14010]
* TRAM1 (113429237): translocating chain-associated membrane protein 1 [K14010]
* UBXN6 (113426498): UBX domain-containing protein 6 [K14011]
* NSFL1C (113429108): UBX domain-containing protein 1 [K14012]
* SVIP (113410269): small VCP/p97-interacting protein [K14014]
* NPLOC4 (113417394): nuclear protein localization protein 4 [K14015]
* UFD1 (113424604): ubiquitin fusion degradation protein 1 [K14016]
* PLAA (113415049): phospholipase A-2-activating protein [K14018]
* WFS1 (113427747): wolfamin [K14020]
* BAK1 (113418757): bcl-2 homologous antagonist/killer-like [K14021]
* 113419000: bcl-2 homologous antagonist/killer-like [K14021]
* SELENOS (113415577): selenoprotein S [K14025]
* SEL1L (113410002): SEL1 protein [K14026]
* SEL1L2 (113412642): SEL1 protein [K14026]
* HERPUD1 (113427909): homocysteine-responsive endoplasmic reticulum-resident ubiquitin-like domain member 1 protein [K14027]
* TUSC3 (113411825): tumor suppressor candidate 3 isoform X1 [K19478]
* MAGT1 (113423486): magnesium transporter protein 1 [K19478]
* MAN1B1 (113424229): endoplasmic reticulum mannosyl-oligosaccharide 1,2-alpha-mannosidase isoform X1 [K23741; EC 3.2.1.209]
* UBXN4 (113410715): UBX domain-containing protein 1/4 [K24348]
* UBXN1 (113427729): UBX domain-containing protein 1/4 [K24348]
* UBXN2A (113417250): UBX domain-containing protein 2A [K24349]
* OSTC (113412827): oligosaccharyltransferase complex subunit OSTC [K26501]
* TMEM258 (113421928): transmembrane protein 258 [K26502]
* KRTCAP2 (113431724): dolichyl-diphosphooligosaccharide--protein glycosyltransferase subunit KCP2 [K28202]

This pathway is Protein processing in endoplasmic reticulum - Notechis scutatus (mainland tiger snake).
KEGG pathway nss04141
Class: Genetic Information Processing > Folding, sorting and degradation
